MapMan bin: Photosynthesis > CAM/C4 photosynthesis > phosphoenolpyruvate (PEP) carboxylase activity
Species: Oropetium thomaeum
Database: MapMan bin assignment (PLAZA 5.0)
Identifier: 1.4.1
Parent bin: Photosynthesis > CAM/C4 photosynthesis
Child terms with annotated genes: Photosynthesis > CAM/C4 photosynthesis > phosphoenolpyruvate (PEP) carboxylase activity > PEP carboxylase (4); Photosynthesis > CAM/C4 photosynthesis > phosphoenolpyruvate (PEP) carboxylase activity > PEP carboxylase regulatory kinase (PPCK) (3)

Photosynthesis > CAM/C4 photosynthesis > phosphoenolpyruvate (PEP) carboxylase activity > PEP carboxylase (4):
Ot_Chr1_g19019, Ot_Chr2_g17687, Ot_Chr2_gn33148, Ot_Chr3_g06904

Photosynthesis > CAM/C4 photosynthesis > phosphoenolpyruvate (PEP) carboxylase activity > PEP carboxylase regulatory kinase (PPCK) (3):
Ot_Chr1_gn30668 Ot_Chr6_g12115 Ot_Chr1_g02804
